Zosma43g00770 targets
Zostera marina, PlantRegMap

Method: promoter scan with the factor's binding motif, no further support

Genes with the motif in their promoter (254):
Zosma100g00040, Zosma100g00260, Zosma101g00070, Zosma101g00130, Zosma106g00420, Zosma109g00090, Zosma10g00420, Zosma10g00890, Zosma10g01130, Zosma114g00760, Zosma114g00890, Zosma116g00260, Zosma117g00110, Zosma117g00120, Zosma118g00150, Zosma118g00280, Zosma118g00290, Zosma118g00420, Zosma11g00150, Zosma120g00600, Zosma121g00390, Zosma122g00150, Zosma122g00180, Zosma122g00770, Zosma123g00010,
Zosma127g00050, Zosma129g00200, Zosma12g00520, Zosma12g00640, Zosma134g00110, Zosma135g00450, Zosma138g00050, Zosma13g00380, Zosma13g01310, Zosma141g00210, Zosma144g00140, Zosma144g00200, Zosma144g00270, Zosma146g00600, Zosma146g00700, Zosma14g00190, Zosma14g00670, Zosma14g00720, Zosma151g00040, Zosma154g00180, Zosma155g00080, Zosma155g00340, Zosma155g00370, Zosma156g00360, Zosma156g00400,
Zosma158g00300, Zosma160g00060, Zosma160g00390, Zosma161g00540, Zosma161g00700, Zosma164g00330, Zosma165g00180, Zosma165g00420, Zosma165g00450, Zosma166g00670, Zosma166g00680, Zosma16g00300, Zosma179g00040, Zosma17g00080, Zosma17g01090, Zosma180g00110, Zosma182g00400, Zosma183g00260, Zosma185g00240, Zosma185g00350, Zosma185g00360, Zosma189g00250, Zosma189g00340, Zosma18g00380, Zosma190g00060,
Zosma193g00030, Zosma197g00110, Zosma19g00480, Zosma19g00590, Zosma19g00600, Zosma1g00300, Zosma1g02300, Zosma1g02590, Zosma1g02690, Zosma1g02860, Zosma200g00090, Zosma201g00060, Zosma204g00110, Zosma206g00130, Zosma207g00130, Zosma20g00060, Zosma20g00070, Zosma20g01090, Zosma214g00210, Zosma215g00100, Zosma21g00610, Zosma225g00170, Zosma228g00010, Zosma229g00010, Zosma22g00540,
Zosma22g01280, Zosma234g00180, Zosma23g01030, Zosma244g00030, Zosma24g00390, Zosma24g01090, Zosma24g01100, Zosma24g01230, Zosma24g01560, Zosma251g00340, Zosma255g00080, Zosma258g00140, Zosma25g00180, Zosma265g00160, Zosma265g00170, Zosma266g00020, Zosma267g00190, Zosma270g00030, Zosma273g00140, Zosma27g00580, Zosma283g00080, Zosma283g00090, Zosma283g00120, Zosma299g00030, Zosma29g00040,
Zosma29g00920, Zosma29g01250, Zosma29g01530, Zosma2g00910, Zosma2g00920, Zosma2g01650, Zosma2g02360, Zosma2g03570, Zosma2g03580, Zosma30g00230, Zosma324g00250, Zosma32g00160, Zosma330g00110, Zosma33g00720, Zosma345g00250, Zosma34g00310, Zosma34g00690, Zosma34g00920, Zosma35g00610, Zosma35g00880, Zosma36g00380, Zosma36g00400, Zosma373g00160, Zosma373g00180, Zosma373g00260,
Zosma388g00040, Zosma390g00040, Zosma3g00170, Zosma3g00810, Zosma3g00820, Zosma40g00520, Zosma418g00110, Zosma41g00220, Zosma430g00010, Zosma436g00020, Zosma440g00150, Zosma44g00260, Zosma44g00530, Zosma44g00540, Zosma44g00850, Zosma44g00860, Zosma456g00010, Zosma456g00020, Zosma45g00540, Zosma467g00080, Zosma46g00180, Zosma46g00390, Zosma489g00040, Zosma48g00090, Zosma48g00100,
Zosma49g00250, Zosma4g00550, Zosma4g00560, Zosma4g01320, Zosma4g01430, Zosma4g02020, Zosma504g00010, Zosma504g00020, Zosma50g00630, Zosma513g00040, Zosma51g00190, Zosma51g00360, Zosma51g00370, Zosma52g00060, Zosma52g00420, Zosma52g01230, Zosma532g00020, Zosma53g00060, Zosma54g01170, Zosma56g00220, Zosma56g00630, Zosma56g00640, Zosma56g00990, Zosma56g01360, Zosma575g00030,
Zosma58g00010, Zosma58g00080, Zosma59g00520, Zosma5g01320, Zosma5g02290, Zosma5g02380, Zosma60g00120, Zosma617g00010, Zosma62g00180, Zosma67g00180, Zosma68g00470, Zosma69g00760, Zosma6g00390, Zosma6g00400, Zosma6g00550, Zosma6g01410, Zosma6g01520, Zosma6g01900, Zosma722g00070, Zosma73g00160, Zosma74g00170, Zosma74g00210, Zosma77g00560, Zosma77g00820, Zosma78g00210,
Zosma78g00310, Zosma7g00540, Zosma7g00990, Zosma7g01630, Zosma7g01780, Zosma7g01790, Zosma81g00190, Zosma84g00550, Zosma862g00010, Zosma86g00050, Zosma86g00230, Zosma87g00820, Zosma88g00530, Zosma92g00410, Zosma92g00420, Zosma93g00630, Zosma93g00820, Zosma93g00970, Zosma93g00990, Zosma94g00020, Zosma94g00590, Zosma96g00450, Zosma96g00540, Zosma97g00070, Zosma97g00420,
Zosma97g00700, Zosma99g00100, Zosma99g00600, Zosma9g01100
